# Biosynthesis of various plant secondary metabolites - Nitrosococcus wardiae
KEGG pathway nwr00999
Organism: Nitrosococcus wardiae (Prokaryotes > Bacteria > other Gammaproteobacteria > Nitrosococcus)
Derived from the reference map by orthology, which does not show that the pathway is active here.
Class: Metabolism > Biosynthesis of other secondary metabolites

Reactions
  L-Methionine => S-Adenosyl-L-methionine. Orthophosphate + Diphosphate + S-Adenosyl-L-methionine <=> ATP + L-Methionine + H2O (R00177, EC 2.5.1.6). Catalysed by S-adenosylmethionine synthetase: E3U44_01585, E3U44_16290.
  3-Dehydroshikimate => 3,5-Dehydroshikimate. 3-Dehydroshikimate + NADP+ <=> 3,5-Dehydroshikimate + NADPH + H+ (R12885, EC 1.1.1.25). Catalysed by shikimate dehydrogenase: aroE (E3U44_02985).
